Nucleotide metabolism > deoxynucleotides > biosynthesis > ribonucleoside-diphosphate reductase heterodimer > large subunit
Marchantia polymorpha, MapMan bin assignment (MapMan store resource 538)

Identifier: 6.3.1.1.1
Parent bin: Nucleotide metabolism > deoxynucleotides > biosynthesis > ribonucleoside-diphosphate reductase heterodimer

Genes assigned to this bin (1):
- mapoly0028s0066
